One subsystem of AGORA2 Pseudomonas otitidis LNU E 001, a genome-scale metabolic model of Pseudomonas otitidis LNU E 001, version 2.01: 32 reactions and 20 genes.
Reactions are grouped by the subsystem they have in other AGORA2 strains.

- Ethanolamine → Acetaldehyde + Ammonium in the cytoplasm. Ethanolamine ammonia-lyase (EC 4.3.1.7), encoded by CR65_RS0126640 or CR65_RS0126645.
- Acetyl-CoA + D-Glucosamine 1-phosphate → N-Acetyl-D-glucosamine 1-phosphate + CoA + H+ in the cytoplasm. glucosamine-1-phosphate N-acetyltransferase (EC 2.3.1.157), encoded by CR65_RS0111375 and CR65_RS0111375.
- ATP + Ammonium + Undecaprenyl-diphospho-N-acetylmuramoyl-(N-acetylglucosamine)-L-alanyl-D-glutamyl-L-lysyl-D-alanyl-D-alanine → ADP + H+ + phosphate + Undecaprenyl-diphospho-N-acetylmuramoyl-(N-acetylglucosamine)-L-alanyl-D-glutaminyl-L-lysyl-D-alanyl-D-alanine in the cytoplasm. glutamine synthetase (uaaAgld) (EC 6.3.1.2), encoded by CR65_RS0124985.
- Glycerol 3-phosphate + fa6coa,Iso-C16:0 CoA Isohexadecanoyl-CoA ⇌ 1-hexadecanoyl-sn-glycerol 3-phosphate + CoA in the cytoplasm. Hexadecanoyl(palmitoyl)-glycerol-3-phosphate O-acyltransferase, encoded by CR65_RS0120235 or (CR65_RS0114180 and CR65_RS0116135).
- D-Glucosamine 1-phosphate ⇌ D-Glucosamine 6-phosphate in the cytoplasm. phosphoglucosamine mutase (EC 5.4.2.10), encoded by CR65_RS0123095.
- Glycerol 3-phosphate + Stearoyl-CoA (n-C18:0CoA) → 1-octadecanoyl-sn-glycerol 3-phosphate + CoA in the cytoplasm. Stearoyl-glycerol-3-phosphate O-acyltransferase, encoded by CR65_RS0120235 or (CR65_RS0116135 and CR65_RS0114180).
- Glycerol 3-phosphate + Tetradecanoyl-CoA (n-C14:0CoA) ⇌ 1-tetradecanoyl-sn-glycerol 3-phosphate + CoA in the cytoplasm. Tetradecanoyl-CoA(myristoyl)-glycerol-3-phosphate O-acyltransferase, encoded by CR65_RS0120235 or (CR65_RS0116135 and CR65_RS0114180).
- dTDP-4-dehydro-6-deoxy-alpha-D-glucose(2-) → dTDP-4-dehydro-6-deoxy-L-mannose(2-) in the cytoplasm. DTDP-4-Dehydrorhamnose 3, 5-Epimerase (EC 5.1.3.13), encoded by CR65_RS0125235.
- Myristoyllipoteichoic acid (n=24), linked, unsubstituted + 24 UDP-N-acetyl-alpha-D-glucosamine(2-) ⇌ 24 H+ + Myristoyllipoteichoic acid (n=24), linked, N-acetyl-D-glucosamine + 24 UDP in the cytoplasm. myristoyl-lipoteichoic acid synthesis (n=24), linked, N-acetylglucosamine substituted (EC 2.7.8.-), encoded by CR65_RS0113260.
- Palmitoyllipoteichoic acid (n=24), linked, unsubstituted + 24 UDP-N-acetyl-alpha-D-glucosamine(2-) ⇌ 24 H+ + Palmitoyllipoteichoic acid (n=24), linked, N-acetyl-D-glucosamine + 24 UDP in the cytoplasm. palmitoyl-lipoteichoic acid synthesis (n=24), linked, N-acetylglucosamine substituted (EC 2.7.8.-), encoded by CR65_RS0113260.
- Stearoyllipoteichoic acid (n=24), linked, unsubstituted + 24 UDP-N-acetyl-alpha-D-glucosamine(2-) ⇌ 24 H+ + Stearoyllipoteichoic acid (n=24), linked, N-acetyl-D-glucosamine + 24 UDP in the cytoplasm. stearoyl-lipoteichoic acid synthesis (n=24), linked, N-acetylglucosamine substituted (EC 2.7.8.-), encoded by CR65_RS0113260.
- Anteisopentadecanoyllipoteichoic acid (n=24), linked, unsubstituted + 24 UDP-N-acetyl-alpha-D-glucosamine(2-) ⇌ Anteisopentadecanoyllipoteichoic acid (n=24), linked, N-acetyl-D-glucosamine + 24 H+ + 24 UDP in the cytoplasm. anteisopentadecanoyl-lipoteichoic acid synthesis (n=24), linked, N-acetylglucosamine substituted (EC 2.7.8.-), encoded by CR65_RS0113260.
- Anteisoheptadecanoyllipoteichoic acid (n=24), linked, unsubstituted + 24 UDP-N-acetyl-alpha-D-glucosamine(2-) ⇌ Anteisoheptadecanoyllipoteichoic acid (n=24), linked, N-acetyl-D-glucosamine + 24 H+ + 24 UDP in the cytoplasm. anteisoheptadecanoyl-lipoteichoic acid synthesis (n=24), linked, N-acetylglucosamine substituted (EC 2.7.8.-), encoded by CR65_RS0113260.
- Isotetradecanoyllipoteichoic acid (n=24), linked, unsubstituted + 24 UDP-N-acetyl-alpha-D-glucosamine(2-) ⇌ 24 H+ + Isotetradecanoyllipoteichoic acid (n=24), linked, N-acetyl-D-glucosamine + 24 UDP in the cytoplasm. isotetradecanoyl-lipoteichoic acid synthesis (n=24), linked, N-acetylglucosamine substituted (EC 2.7.8.-), encoded by CR65_RS0113260.
- Isopentadecanoyllipoteichoic acid (n=24), linked, unsubstituted + 24 UDP-N-acetyl-alpha-D-glucosamine(2-) ⇌ 24 H+ + Isopentadecanoyllipoteichoic acid (n=24), linked, N-acetyl-D-glucosamine + 24 UDP in the cytoplasm. isopentadecanoyl-lipoteichoic acid synthesis (n=24), linked, N-acetylglucosamine substituted (EC 2.7.8.-), encoded by CR65_RS0113260.
- Isohexadecanoyllipoteichoic acid (n=24), linked, unsubstituted + 24 UDP-N-acetyl-alpha-D-glucosamine(2-) ⇌ 24 H+ + Isohexadecanoyllipoteichoic acid (n=24), linked, N-acetyl-D-glucosamine + 24 UDP in the cytoplasm. isohexadecanoyl-lipoteichoic acid synthesis (n=24), linked, N-acetylglucosamine substituted (EC 2.7.8.-), encoded by CR65_RS0113260.
- Isoheptadecanoyllipoteichoic acid (n=24), linked, unsubstituted + 24 UDP-N-acetyl-alpha-D-glucosamine(2-) ⇌ 24 H+ + Isoheptadecanoyllipoteichoic acid (n=24), linked, N-acetyl-D-glucosamine + 24 UDP in the cytoplasm. isoheptadecanoyl-lipoteichoic acid synthesis (n=24), linked, N-acetylglucosamine substituted (EC 2.7.8.-), encoded by CR65_RS0113260.
- H+ + NADPH + UDP-N-acetyl-3-O-(1-carboxyvinyl)-D-glucosamine → NADP+ + UDP-N-acetylmuramate in the cytoplasm. UDP-N-acetylenolpyruvoylglucosamine reductase (EC 1.1.1.158), encoded by CR65_RS0114140.
- L-alanine + ATP + UDP-N-acetylmuramate → ADP + H+ + phosphate + UDP-N-acetylmuramoyl-L-alanine in the cytoplasm. UDP-N-acetylmuramoyl-L-alanine synthetase (EC 6.3.2.8), encoded by CR65_RS0116995.
- ATP + D-Glutamate + UDP-N-acetylmuramoyl-L-alanine → ADP + H+ + phosphate + UDP-N-acetylmuramoyl-L-alanyl-D-glutamate in the cytoplasm. UDP-N-acetylmuramoyl-L-alanyl-D-glutamate synthetase (EC 6.3.2.9), encoded by CR65_RS0117010.
- meso-2,6-Diaminoheptanedioate + ATP + UDP-N-acetylmuramoyl-L-alanyl-D-glutamate → ADP + H+ + phosphate + UDP-N-acetylmuramoyl-L-alanyl-D-gamma-glutamyl-meso-2,6-diaminopimelate in the cytoplasm. UDP-N-acetylmuramoyl-L-alanyl-D-glutamyl-meso-2,6-diaminopimelate synthetase (EC 6.3.2.13), encoded by CR65_RS0117025.
- D-Alanyl-D-alanine + ATP + UDP-N-acetylmuramoyl-L-alanyl-D-gamma-glutamyl-meso-2,6-diaminopimelate → ADP + H+ + phosphate + UDP-N-acetylmuramoyl-L-alanyl-D-glutamyl-meso-2,6-diaminopimeloyl-D-alanyl-D-alanine in the cytoplasm. UDP-N-acetylmuramoyl-L-alanyl-D-glutamyl-meso-2,6-diaminopimeloyl-D-alanyl-D-alanine synthetase (EC 6.3.2.15), no gene assigned.
- Undecaprenyl phosphate + UDP-N-acetylmuramoyl-L-alanyl-D-glutamyl-meso-2,6-diaminopimeloyl-D-alanyl-D-alanine → Undecaprenyl-diphospho-N-acetylmuramoyl-L-alanyl-D-glutamyl-meso-2,6-diaminopimeloyl-D-alanyl-D-alanine + UMP in the cytoplasm. phospho-N-acetylmuramoyl-pentapeptide-transferase (meso-2,6-diaminopimelate) (EC 2.7.8.13), encoded by CR65_RS0117015.
- UDP-N-acetyl-alpha-D-glucosamine(2-) + Undecaprenyl-diphospho-N-acetylmuramoyl-L-alanyl-D-glutamyl-meso-2,6-diaminopimeloyl-D-alanyl-D-alanine → H+ + Undecaprenyl-diphospho-N-acetylmuramoyl-(N-acetylglucosamine)-L-ala-D-glu-meso-2,6-diaminopimeloyl-D-ala-D-ala + UDP in the cytoplasm. UDP-N-acetylglucosamine-N-acetylmuramyl-(pentapeptide)pyrophosphoryl-undecaprenol N-acetylglucosamine transferase (EC 2.4.1.227), encoded by CR65_RS0117000.
- ATP + Ammonium + Undecaprenyl-diphospho-N-acetylmuramoyl-(N-acetylglucosamine)-L-ala-D-glu-meso-2,6-diaminopimeloyl-D-ala-D-ala → ADP + H+ + phosphate + Undecaprenyl-diphospho-N-acetylmuramoyl-(N-acetylglucosamine)-L-alanyl-D-glutaminyl-meso-2,6-diaminopimeloyl-D-alanyl-D-alanine in the cytoplasm. glutamine synthetase (uaagmda) (EC 6.3.1.2), encoded by CR65_RS0124985.
- Peptidoglycan polymer (n-1 subunits) + H+ + Undecaprenyl-diphospho-N-acetylmuramoyl-(N-acetylglucosamine)-L-ala-D-glu-meso-2,6-diaminopimeloyl-D-ala-D-ala → Peptidoglycan polymer (n subunits) + CO2 + Undecaprenyl diphosphate in the cytoplasm. Peptidoglycan subunit synthesis, encoded by CR65_RS0124620 or CR65_RS0122835.
- H2O + Undecaprenyl diphosphate → H+ + phosphate + Undecaprenyl phosphate in the cytoplasm. undecaprenyl-diphosphatase (EC 3.6.1.27), encoded by CR65_RS0101465.
- UDP-N-acetyl-alpha-D-glucosamine(2-) + Undecaprenyl phosphate → UMP + Undecaprenyl diphospho N-acetyl-glucosamine in the cytoplasm. UDP-N-acetylglucosamine:undecaprenylphosphate N-acetylglucosamine -1-phosphate transferase (EC 2.7.8.33), encoded by CR65_RS0113260.
- UDP-N-acetylmuramoyl-L-alanyl-gamma-D-glutamyl-L-lysyl-D-alanyl-D-alanine + Undecaprenyl phosphate → Undecaprenyl-diphospho-N-acetylmuramoyl-L-alanyl-gamma-D-glutamyl-L-lysyl-D-alanyl-D-alanine + UMP in the cytoplasm. phospho-N-acetylmuramoyl-pentapeptide-transferase (gamma-glutamate) (EC 2.7.8.13), encoded by CR65_RS0117015.
- Undecaprenyl-diphospho-N-acetylmuramoyl-L-alanyl-gamma-D-glutamyl-L-lysyl-D-alanyl-D-alanine + UDP-N-acetyl-alpha-D-glucosamine(2-) → H+ + Undecaprenyl-diphospho-N-acetylmuramoyl-(N-acetylglucosamine)-L-alanyl-gamma-D-glutamyl-L-lysyl-D-alanyl-D-alanine + UDP in the cytoplasm. UDP-N-acetylglucosamine-N-acetylmuramyl-(pentapeptide)pyrophosphoryl-undecaprenol N-acetylglucosamine transferase (EC 2.4.1.227), encoded by CR65_RS0117000.
- ATP + Ammonium + Undecaprenyl-diphospho-N-acetylmuramoyl-(N-acetylglucosamine)-L-alanyl-gamma-D-glutamyl-L-lysyl-D-alanyl-D-alanine → ADP + H+ + phosphate + Undecaprenyl-diphospho-N-acetylmuramoyl-(N-acetylglucosamine)-L-alanyl-D-isoglutaminyl-L-lysyl-D-alanyl-D-alanine in the cytoplasm. glutamine synthetase (uaaGgla) (EC 6.3.1.2), encoded by CR65_RS0124985.
- Farnesyl diphosphate + 8 Isopentenyl diphosphate → 8 Diphosphate + Undecaprenyl diphosphate in the cytoplasm. Undecaprenyl diphosphate synthase (EC 2.5.1.31), encoded by CR65_RS0120340.

Genes: CR65_RS0113260, CR65_RS0126640, CR65_RS0126645, CR65_RS0111375, CR65_RS0124985, CR65_RS0120235, CR65_RS0114180, CR65_RS0116135, CR65_RS0117015, CR65_RS0124620, CR65_RS0122835, CR65_RS0123095, CR65_RS0125235, CR65_RS0117025, CR65_RS0117000, CR65_RS0117010, CR65_RS0116995, CR65_RS0114140, CR65_RS0101465, CR65_RS0120340

Subsystem: Cell wall biosynthesis